MapMan bin: Nucleotide metabolism > purines > ribonucleotide (RN) anabolism > formylglycinamidine RN synthase
Species: Triticum turgidum
Database: MapMan bin assignment (PLAZA 5.0)
Identifier: 6.1.1.4
Parent bin: Nucleotide metabolism > purines > ribonucleotide (RN) anabolism

Genes assigned to this bin (5):
TRITD1Av1G204490, TRITD1Bv1G099110, TRITD1Bv1G196730, TRITD2Av1G172840, TRITD2Bv1G143010
